Q0D8F0
Organism: Oryza sativa Japonica Group

Ligands in cell-cell communication lists:
- Os01g0963300: listed by PlantPhoneDB; from orthologs